Organism: Parathermosynechococcus lividus PCC 6715. Proteins placed by automatic annotation (unreviewed entries).

Sub-pathway: glutathione from L-cysteine and L-glutamate
Step 2 of 2: glutathione synthase (EC 6.3.2.3). Genes: gshB (BRW62_09605, A0A2D2Q4Z7)
  gamma-L-glutamyl-L-cysteine + glycine + ATP = glutathione + ADP + phosphate + H(+) [RHEA:13557]

Pathway: glutathione biosynthesis (sulfur metabolism) in Parathermosynechococcus lividus PCC 6715.
